Organism: Bathymodiolus thermophilus thioautotrophic gill symbiont. Proteins placed by automatic annotation (unreviewed entries).

Other members. Genes: THERMOS_498 (A0A8H8XCS8)

Pathway: nitrate reduction (assimilation) (nitrogen metabolism) in Bathymodiolus thermophilus thioautotrophic gill symbiont.
